AGORA2 Clostridium saccharogumia DSM 17460: Valine, leucine, and isoleucine metabolism
Organism: Clostridium saccharogumia DSM 17460
20 reactions and 9 genes.

- (R)-2,3-Dihydroxy-3-methylpentanoate + NADP+ ⇌ (R)-3-Hydroxy-3-methyl-2-oxopentanoate + H+ + NADPH in the cytosol. (R)-2,3-Dihydroxy-3-methylpentanoate:NADP+ oxidoreductase (EC 1.1.1.86), encoded by g.240337.CDS.281 or g.240337.CDS.281.
- (S)-2-Aceto-2-hydroxybutanoate ⇌ (R)-3-Hydroxy-3-methyl-2-oxopentanoate in the cytosol. (S)-2-Aceto-2-hydroxybutanoate isomerase (EC 1.1.1.86, 5.4.99.3), encoded by g.240337.CDS.281 or g.240337.CDS.281.
- (R)-2,3-Dihydroxy-3-methylbutanoate → 3-methyl-2-oxobutanoate + H2O in the cytosol. dihydroxy-acid dehydratase (2,3-dihydroxy-3-methylbutanoate) (EC 4.2.1.9), encoded by g.240337.CDS.812.
- 3-Carboxy-3-hydroxy-4-methylpentanoate + CoA + H+ ⇌ 3-methyl-2-oxobutanoate + Acetyl-CoA + H2O in the cytosol. 3-methyl-2-oxobutanoate synthase (EC 2.3.3.13, 4.1.3.12), encoded by g.240337.CDS.118.
- 2-Oxoglutarate + L-valine ⇌ 3-methyl-2-oxobutanoate + L-glutamate in the cytosol. Valine Transaminase (EC 2.6.1.42, 2.6.1.6), encoded by g.240337.CDS.688.
- 2-Oxoglutarate + L-isoleucine ⇌ 3-methyl-2-oxopentanoate + L-glutamate in the cytosol. Isoleucine Transaminase (EC 2.6.1.42), encoded by g.240337.CDS.688.
- 3-methyl-2-oxopentanoate + CoA + NAD+ → 2-methylbutanoyl-CoA(4-) + CO2 + NADH in the cytosol. 2-oxoisovalerate dehydrogenase (acylating; 3-methyl-2-oxopentanoate) (EC 1.2.1.25), no gene assigned.
- 2-Oxoglutarate + L-leucine ⇌ 4-methyl-2-oxopentanoate + L-glutamate in the cytosol. Leucine Transaminase (EC 2.6.1.42, 2.6.1.6, 2.6.1.67), encoded by g.240337.CDS.688.
- 4-methyl-2-oxopentanoate + CoA + NAD+ ⇌ CO2 + Isovaleryl-CoA + NADH in the cytosol. 2-oxoisovalerate dehydrogenase (acylating; 4-methyl-2-oxopentaoate) (EC 1.2.1.25), no gene assigned.
- (R)-2,3-Dihydroxy-3-methylpentanoate → 3-methyl-2-oxopentanoate + H2O in the cytosol. Dihydroxy-acid dehydratase (2,3-dihydroxy-3-methylpentanoate) (EC 4.2.1.9), encoded by g.240337.CDS.812.
- 3-Carboxy-2-hydroxy-4-methylpentanoate + NAD+ ⇌ 3-Carboxy-4-methyl-2-oxopentanoate + H+ + NADH in the cytosol. 3-isopropylmalate dehydrogenase (EC 1.1.1.85), encoded by g.240337.CDS.623 or g.240337.CDS.623.
- 3-Carboxy-4-methyl-2-oxopentanoate + H+ → 4-methyl-2-oxopentanoate + CO2 in the cytosol. 2-Oxo-4-methyl-3-carboxypentanoate decarboxylation (EC 1.1.1.85), encoded by g.240337.CDS.623.
- 3-Carboxy-2-hydroxy-4-methylpentanoate ⇌ 2-Isopropylmaleate + H2O in the cytosol. 3-isopropylmalate dehydratase (EC 4.2.1.33), encoded by g.240337.CDS.484 or g.240337.CDS.399 or (g.240337.CDS.484 and g.240337.CDS.399).
- 2-Isopropylmaleate + H2O ⇌ 3-Carboxy-3-hydroxy-4-methylpentanoate in the cytosol. 2-isopropylmalate hydratase (EC 4.2.1.33), encoded by g.240337.CDS.484 or g.240337.CDS.399 or (g.240337.CDS.399 and g.240337.CDS.484).
- (R)-2,3-Dihydroxy-3-methylbutanoate + NADP+ ⇌ (S)-2-Acetolactate + H+ + NADPH in the cytosol. ketol-acid reductoisomerase (2,3-dihydroxy-3-methylbutanoate) (EC 1.1.1.86), encoded by g.240337.CDS.281 or g.240337.CDS.281.
- (S)-2-Acetolactate + Thiamine diphosphate ⇌ Hydroxy ethyl Thiamin diphosphate + Pyruvate in the cytosol. 2-Acetolactate pyruvate-lyase (carboxylating) (EC 2.2.1.6), encoded by g.240337.CDS.915 and g.240337.CDS.245.
- 2-Oxobutanoate + Hydroxy ethyl Thiamin diphosphate ⇌ (S)-2-Aceto-2-hydroxybutanoate + Thiamine diphosphate in the cytosol. (S)-2-Aceto-2-hydroxybutanoate pyruvate-lyase (carboxylating) (EC 2.2.1.6), encoded by g.240337.CDS.245 and g.240337.CDS.915.
- H+ + Pyruvate + Thiamine diphosphate → CO2 + Hydroxy ethyl Thiamin diphosphate in the cytosol. pyruvatethiamin diphosphate acetaldehydetransferase (EC 2.2.1.6), encoded by g.240337.CDS.245 and g.240337.CDS.915.
- (S)-2-Acetolactate ⇌ 2-Oxo-3-hydroxyisovalerate in the cytosol. (S)-2-Acetolactate isomerase (EC 5.4.99.3, 1.1.1.86), encoded by g.240337.CDS.281.
- (R)-2,3-Dihydroxy-3-methylbutanoate + NADP+ ⇌ 2-Oxo-3-hydroxyisovalerate + H+ + NADPH in the cytosol. ketol-acid reductoisomerase (2,3-dihydroxy-3-methylbutanoate) (EC 1.1.1.86), encoded by g.240337.CDS.281 or g.240337.CDS.281.